Citric Acid Cycle in Chitinibacter tainanensis DSM 15459
Subsystem of EMBL GEMs Chitinibacter tainanensis DSM 15459, a genome-scale metabolic model of Chitinibacter tainanensis DSM 15459. It holds 10 reactions and 11 genes.
The model file names no subsystems; reactions are grouped by the subsystem or pathway that their identifiers have in BiGG, VMH, KEGG or MetaCyc, so a group may be only a fragment of its pathway.

1. Oxoglutarate dehydrogenase (dihydrolipoamide S-succinyltransferase), EC 2.3.1.61
   CoA + S Succinyldihydrolipoamide → Succinyl-CoA + Dihydrolipoamide  (cytosol)
   Genes: WP_028450885.1

2. Succinyl-CoA synthetase (ADP-forming), EC 6.2.1.5
   ATP + CoA + Succinate ⇌ ADP + Phosphate + Succinyl-CoA  (cytosol)
   Genes: WP_028450882.1 and WP_028450883.1

3. Fumarase, EC 4.2.1.2
   Fumarate + H2O ⇌ L-Malate  (cytosol)
   Genes: WP_028449348.1

4. Malate dehydrogenase, EC 1.1.1.37
   L-Malate + NAD+ ⇌ H+ + NADH + Oxaloacetate  (cytosol)
   Genes: WP_028450894.1

5. Citrate synthase, EC 2.3.3.3
   Acetyl-CoA + H2O + Oxaloacetate → Citrate + CoA + H+  (cytosol)
   Genes: WP_028450887.1

6. Aconitase, EC 4.2.1.3
   Citrate ⇌ Isocitrate  (cytosol)
   Genes: WP_028449043.1

7. Aconitase (half-reaction B, Isocitrate hydro-lyase), EC 4.2.1.3
   Cis-Aconitate + H2O ⇌ Isocitrate  (cytosol)
   Genes: WP_028449043.1

8. Isocitrate dehydrogenase (NADP), EC 1.1.1.42
   Isocitrate + NADP+ ⇌ 2-Oxoglutarate + CO2 + NADPH  (cytosol)
   Genes: WP_028449790.1

9. 2-Oxogluterate dehydrogenase, EC 2.3.1.61
   2-Oxoglutarate + CoA + NAD+ → CO2 + NADH + Succinyl-CoA  (cytosol)
   Genes: (WP_028449566.1 and WP_028450885.1 and WP_028450886.1) or (WP_028450884.1 and WP_028450885.1 and WP_028450886.1)

10. Aconitase (half-reaction A, Citrate hydro-lyase), EC 4.2.1.3
   Citrate ⇌ Cis-Aconitate + H2O  (cytosol)
   Genes: WP_028449043.1

Genes: WP_028449043.1, WP_028450885.1, WP_028449566.1, WP_028450886.1, WP_028450884.1, WP_028450887.1, WP_028449348.1, WP_028449790.1, WP_028450894.1, WP_028450882.1, WP_028450883.1